Organism: Suicoccus acidiformans. Proteins placed by automatic annotation (unreviewed entries).

Sub-pathway: (S)-3-hydroxy-3-methylglutaryl-CoA from (R)-mevalonate
Step 1 of 1: hydroxymethylglutaryl-CoA reductase (EC 1.1.1.88). Genes: CL176_08220 (A0A347WLM7)
  (R)-mevalonate + 2 NAD(+) + CoA = (3S)-3-hydroxy-3-methylglutaryl-CoA + 2 NADH + 2 H(+) [RHEA:14833]

Pathway: (R)-mevalonate degradation (metabolic intermediate metabolism) in Suicoccus acidiformans.
